Organism: Ipomoea triloba

Inferred computationally, by protein orthology, from the curated rice pathway; names of forms and residue numbers follow that pathway's proteins.

Steps, following the curated links (steps without a link are placed after those that make their inputs):

Step 1: 4-coumaroyl-CoA+shikimate+coumaroyl-CoA->4-coumaroylshikimate+coenzyme A
Reaction: 4-coumaroyl-CoA + SKM + coumaroyl-CoA -> 4-coumaroylshikimate + CoA-SH
Takes place in: cytosol
Enzyme or catalyst: LOC116010446, acyltransferase activity, transferring groups other than amino-acyl groups (EC 2.3.1)
Where:
  SKM = shikimic acid
  4-coumaroylshikimate = 4-coumaroylshikimic acid
  CoA-SH = coenzyme A(4-)
Followed by: step 2

Step 2: 4-coumaroylshikimate+NADPH+O2->caffeoylshikimate+NADP++H2O
Reaction: 4-coumaroylshikimate + NADPH + H+ + O2 -> caffeoylshikimate + NADP+ + H2O
Takes place in: cytosol
Enzyme or catalyst: LOC116029460, monooxygenase activity
Followed by: step 3

Step 3: caffeoylshikimate+coenzyme A->caffeoyl-CoA+shikimate
Reaction: caffeoylshikimate + CoA-SH -> caffeoyl-CoA + SKM
Takes place in: cytosol
Enzyme or catalyst: LOC116010446, acyltransferase activity, transferring groups other than amino-acyl groups (EC 2.3.1)

Step 4: 4-coumaroyl-CoA+quinate+coumaroyl-CoA->4-coumaroylquinate+coenzyme A
Reaction: 4-coumaroyl-CoA + quinate + coumaroyl-CoA -> 4-coumaroylquinate + CoA-SH
Takes place in: cytosol
Enzyme or catalyst: LOC116010446, acyltransferase activity, transferring groups other than amino-acyl groups (EC 2.3.1)
Where:
  quinate = (-)-quinic acid
Followed by: step 5

Step 5: 4-coumaroylquinate+NADPH+O2->caffeoylquinate+NADP++H2O
Reaction: 4-coumaroylquinate + NADPH + H+ + O2 -> caffeoylquinate + NADP+ + H2O
Takes place in: cytosol
Enzyme or catalyst: LOC116029460, monooxygenase activity
Followed by: step 6

Step 6: caffeoylquinate+coenzyme A->caffeoyl-CoA+quinate
Reaction: caffeoylquinate + CoA-SH -> caffeoyl-CoA + quinate
Takes place in: cytosol
Enzyme or catalyst: LOC116010446, acyltransferase activity, transferring groups other than amino-acyl groups (EC 2.3.1)

Step 7: 4-coumaroyl-CoA+coumaroyl-CoA+NADPH->coumaraldehyde+NADP++coenzyme A
Reaction: 4-coumaroyl-CoA + coumaroyl-CoA + NADPH + H+ -> coumaraldehyde + NADP+ + CoA-SH
Takes place in: cytosol
Enzyme or catalyst: Homologues of cinnamoyl-CoA reductase (LOC_OS08G34280.1), cinnamoyl-CoA reductase (NADP+) activity (EC 1.2.1.44)
Where:
  Homologues of cinnamoyl-CoA reductase (LOC_OS08G34280.1) = any of itb10g14910, LOC116010329, LOC115997617, LOC116032631
Followed by: step 8

Step 8: coumaraldehyde+NADPH->coumaryl-alcohol+NADP+
Reaction: coumaraldehyde + NADPH + H+ -> coumaryl-alcohol + NADP+
Takes place in: cytosol

Step 9: feruloyl-CoA+NADPH->coniferyl aldehyde+NADP++coenzyme A
Reaction: feruloyl-CoA + NADPH -> coniferyl aldehyde + NADP+ + CoA-SH
Takes place in: cytosol
Enzyme or catalyst: Homologues of cinnamoyl-CoA reductase (LOC_OS08G34280.1), cinnamoyl-CoA reductase (NADP+) activity (EC 1.2.1.44)
Where:
  feruloyl-CoA = trans-feruloyl-CoA
Followed by: step 10, step 11

Step 10: coniferyl aldehyde+NADPH+O2->5-hydroxy-coniferaldehyde+NADP++H2O
Reaction: NADPH + O2 + H+ + coniferyl aldehyde -> 5-hydroxy-coniferaldehyde + NADP+ + H2O
Takes place in: cytosol
Enzyme or catalyst: Homologues of cytochrome P450 (LOC_OS10G36848.1), monooxygenase activity
Where:
  Homologues of cytochrome P450 (LOC_OS10G36848.1) = any of LOC116014136, LOC116013974, LOC116019196

Step 11: coniferyl aldehyde+NADPH->coniferyl alcohol+NADP+
Reaction: coniferyl aldehyde + NADPH + H+ -> coniferyl alcohol + NADP+
Takes place in: cytosol
Enzyme or catalyst: LOC116032522, cinnamyl-alcohol dehydrogenase activity (EC 1.1.1.195)
Where:
  coniferyl alcohol = coniferol

Step 12: sinapaldehyde+NADPH->sinapyl-alcohol+NADP+
Reaction: sinapaldehyde + NADPH + H+ -> sinapyl-alcohol + NADP+
Takes place in: cytosol
Enzyme or catalyst: LOC116032522, cinnamyl-alcohol dehydrogenase activity (EC 1.1.1.195)
Where:
  sinapaldehyde = (E)-sinapaldehyde

Members (10): LOC115997617, LOC116010329, LOC116010446, LOC116013974, LOC116014136, LOC116019196, LOC116029460, LOC116032522, LOC116032631, itb10g14910

Pathway: Phenylpropanoid biosynthesis
Plant Reactome R-ITR-1119316; GO: phenylpropanoid biosynthetic process (GO:0009699)

Parent pathway: Secondary metabolism